# RNA processing > mRNA silencing > miRNA pathway > pri-miRNA recruitment factor (STV1)

Organism: Spirodela polyrhiza
Source: MapMan bin assignment (PLAZA 5.0)

Genes assigned to this bin (2):
- Spipo3G0013700
- Spipo6G0002400

Identifier: 16.9.2.3
Parent bin: RNA processing > mRNA silencing > miRNA pathway
